Protein homeostasis > protein quality control > cytosolic  Hsp70 chaperone system > nucleotide exchange factor (FES1)
Chenopodium quinoa, MapMan bin assignment (MapMan store resource 546)

Identifier: 19.1.5.3
Parent bin: Protein homeostasis > protein quality control > cytosolic  Hsp70 chaperone system

Genes assigned to this bin (2):
- aur62042383-ra
- aur62043522-ra
